Organism: Manihot esculenta
Source: MapMan bin assignment (MapMan store resource 540)

Genes assigned to this bin (1):
- LOC110630691 (isochorismate synthase 2, chloroplastic)

MapMan bin: Phytohormone action > salicylic acid > biosynthesis > isochorismate synthase
Identifier: 11.8.1.1
Parent bin: Phytohormone action > salicylic acid > biosynthesis
